# Virion - Flavivirus and Alphavirus - Gorilla gorilla gorilla (western lowland gorilla)
KEGG pathway ggo03264
Organism: Gorilla gorilla gorilla (western lowland gorilla) (Eukaryotes > Animals > Mammals > Primates)
The steps and any description are KEGG's general ones. This genome's genes are matched to them by orthology.
Class: Genetic Information Processing > Information processing in viruses

Genes
  TYRO3 (129527103): tyrosine-protein kinase receptor TYRO3 [K05116; EC 2.7.10.1]
  CD209 (101151081): CD209 antigen isoform X1 [K06563]
  CLEC4M (101152880): C-type lectin domain family 4 member M isoform X1 [K06563]
  PHB1 (101138075): prohibitin 1 [K17080]
  HAVCR1 (101127501): hepatitis A virus cellular receptor 1 isoform X1 [K20413]
